Organism: Acinetobacter nectaris CIP 110549. Proteins placed by automatic annotation (unreviewed entries).

Member: glycine hydroxymethyltransferase (EC 2.1.2.1). Genes: glyA (P256_00151, V2TUC0)
  (6R)-5,10-methylene-5,6,7,8-tetrahydrofolate + glycine + H2O = (6S)-5,6,7,8-tetrahydrofolate + L-serine [RHEA:15481]
Member: methylenetetrahydrofolate dehydrogenase (NADP(+)) (EC 1.5.1.5); methenyltetrahydrofolate cyclohydrolase (EC 3.5.4.9). Genes: folD (P256_00814, V2TQQ2)
  (6R)-5,10-methylene-5,6,7,8-tetrahydrofolate + NADP(+) = (6R)-5,10-methenyltetrahydrofolate + NADPH [RHEA:22812]
  (6R)-5,10-methenyltetrahydrofolate + H2O = (6R)-10-formyltetrahydrofolate + H(+) [RHEA:23700]

Pathway: tetrahydrofolate interconversion (one-carbon metabolism) in Acinetobacter nectaris CIP 110549.
